Pathway: Propanoate metabolism - Helicobacter cinaedi PAGU611
KEGG pathway hcp00640
Organism: Helicobacter cinaedi PAGU611 (Prokaryotes > Bacteria > Campylobacterota > Helicobacter)
The steps and any description are KEGG's general ones. This genome's genes are matched to them by orthology.
Class: Metabolism > Carbohydrate metabolism

## Reactions
* Oxaloacetate + Propanoyl-CoA <=> 2-Methylcitrate. 2-Methylcitrate + CoA <=> Propanoyl-CoA + Oxaloacetate + H2O (R00931, EC 2.3.3.5). Catalysed by 2-methylcitrate synthase: HCN_1558.
* 2-Methylcitrate => (Z)-But-2-ene-1,2,3-tricarboxylate. 2-Methylcitrate <=> (Z)-But-2-ene-1,2,3-tricarboxylate + H2O (R04424, EC 4.2.1.79). Catalysed by 2-methylcitrate dehydratase: HCN_1557.
* (Z)-But-2-ene-1,2,3-tricarboxylate <=> (2S,3R)-3-Hydroxybutane-1,2,3-tricarboxylate. (2S,3R)-3-Hydroxybutane-1,2,3-tricarboxylate <=> (Z)-But-2-ene-1,2,3-tricarboxylate + H2O (R04425, EC 4.2.1.99). Catalysed by aconitate hydratase 2 / 2-methylisocitrate dehydratase: acnB (HCN_0892).
* (2S,3R)-3-Hydroxybutane-1,2,3-tricarboxylate <=> Succinate. (2S,3R)-3-Hydroxybutane-1,2,3-tricarboxylate <=> Pyruvate + Succinate (R00409, EC 4.1.3.30). Catalysed by methylisocitrate lyase: HCN_1559.
* Propanoyl-CoA <=> Propionyladenylate. Propionyladenylate + CoA <=> AMP + Propanoyl-CoA (R00926, EC 6.2.1.17). Catalysed by propionyl-CoA synthetase: HCN_1560.
* Propionyladenylate <=> Propanoate. ATP + Propanoate <=> Diphosphate + Propionyladenylate (R01354, EC 6.2.1.17). Catalysed by propionyl-CoA synthetase: HCN_1560.
* Propanoyl-CoA => 2-Oxobutanoate. 2 Oxidized ferredoxin + 2-Oxobutanoate + CoA <=> 2 Reduced ferredoxin + Propanoyl-CoA + CO2 + 2 H+ (R01199, EC 1.2.7.1). Catalysed by pyruvate ferredoxin oxidoreductase alpha subunit: porA (HCN_0380); pyruvate ferredoxin oxidoreductase beta subunit: porB (HCN_0381); pyruvate ferredoxin oxidoreductase delta subunit: porD (HCN_0379); pyruvate ferredoxin oxidoreductase gamma subunit: porG (HCN_0378).
* Propanoyl phosphate <=> Propanoyl-CoA. Propanoyl-CoA + Orthophosphate <=> Propanoyl phosphate + CoA (R00921, EC 2.3.1.8). Catalysed by phosphate acetyltransferase: pta (HCN_1896).
* Propanoate <=> Propanoyl phosphate. ATP + Propanoate <=> ADP + Propanoyl phosphate (R01353, EC 2.7.2.1). Catalysed by acetate kinase: ackA (HCN_1895).
* Acetyl-CoA => Malonyl-CoA. ATP + Acetyl-CoA + HCO3- <=> ADP + Orthophosphate + Malonyl-CoA (R00742, EC 6.4.1.2). Catalysed by acetyl-CoA carboxylase, biotin carboxylase subunit: accC (HCN_1536); acetyl-CoA carboxylase carboxyl transferase subunit alpha: accA (HCN_0432); acetyl-CoA carboxylase carboxyl transferase subunit beta: accD (HCN_2000); acetyl-CoA carboxylase biotin carboxyl carrier protein: accB (HCN_1537).

## Compounds on the reference map, across all species
Acetyl-CoA; Succinate; Thiamin diphosphate; Malonyl-CoA; Succinyl-CoA; beta-Alanine; Propanoyl-CoA; 2-Oxobutanoate; Glycerone phosphate; Propanoate; (S)-Lactate; 3-Oxopropanoate; (S)-Lactaldehyde; Propanal; Acrylic acid; Methylglyoxal; Propane-1,2-diol; (S)-Methylmalonyl-CoA; Propynoate; Lactoyl-CoA; Propenoyl-CoA; 3-Hydroxypropanoate; (R)-Methylmalonyl-CoA; Methylmalonate; 2-Methylcitrate; beta-Alanyl-CoA; Propanoyl phosphate; (Z)-But-2-ene-1,2,3-tricarboxylate; (2S,3R)-3-Hydroxybutane-1,2,3-tricarboxylate; Hydroxyacetone; 3-Hydroxypropionyl-CoA; Propane-1-ol; Propionyladenylate; 2-Hydroxybutanoic acid; 3-Oxopropionyl-CoA; (S)-Methylmalonate semialdehyde; Enzyme N6-(lipoyl)lysine; Enzyme N6-(dihydrolipoyl)lysine; 2-(alpha-Hydroxypropyl)thiamine diphosphate; Enzyme N6-(S-propyldihydrolipoyl)lysine; 2-Methyl-trans-aconitate

## Related pathways
* Glycolysis / Gluconeogenesis; Citrate cycle (TCA cycle); Glycine, serine and threonine metabolism; Cysteine and methionine metabolism; Valine, leucine and isoleucine degradation; beta-Alanine metabolism; Pyruvate metabolism; C5-Branched dibasic acid metabolism; Pantothenate and CoA biosynthesis
